Organism: Zea mays NC350
Source: MaizeGDB_E2P2_NC350 E2P2 pathway table (computationally predicted pathway/genome database)

Reactions in order:
1. L-dopachrome => 5,6-dihydroxyindole-2-carboxylate (EC 5.3.3.12)
   enzyme: L-dopachrome isomerase, encoded by Zm00036ab200600, Zm00036ab232480
2. 5,6-dihydroxyindole-2-carboxylate + dioxygen + a reduced two electron carrier => indole-5,6-quinone-2-carboxylate + 2 H2O + an oxidized electron carrier
   no enzyme is linked to this step in the database
3. H+ + L-dopachrome => 5,6-dihydroxyindole + CO2 (spontaneous)
4. 5,6-dihydroxyindole + dioxygen + a reduced two electron carrier => indole-5,6-quinone + 2 H2O + an oxidized electron carrier
   no enzyme is linked to this step in the database
5. indole-5,6-quinone + indole-5,6-quinone-2-carboxylate + 5,6-dihydroxyindole-2-carboxylate + 5,6-dihydroxyindole => melanochrome
   no enzyme is linked to this step in the database
   follows step 2
6. n melanochrome => eumelanin
   no enzyme is linked to this step in the database

Genes (2): Zm00036ab200600, Zm00036ab232480

The pathway described above is: eumelanin biosynthesis

Identifier: PWY-6498
Synonyms: melanochrome biosynthesis; melanogenesis
Pathway class: Other Biosynthesis
Evidence in the reference record: computational

Summary (from the reference record of this pathway):
Summary from MetaCyc:

Eumelanin is a common type of melanin pigment, which is found in hair and skin. There are two types of eumelanin, black and brown, which differ by their pattern of polymer bonds. A small amount of black eumelanin in the absence of other pigments causes grey hair, while a small amount of brown eumelanin in the absence of other pigments causes yellow (blond) color hair.

Spectroscopic studies of the biosynthesis of eumelanin showed that it takes place in three chromophoric phases. The first phase corresponds to the formation of the red pigment L-dopachrome (λmax 475 nm) (see L-dopa and L-dopachrome biosynthesis). The second phase corresponds to a purple intermediate, which was designated melanochrome, with a broad absorption maximum at 540 nm, and the third phase is characterized by a general absorption due to eumelanin.

The oxidation of L-dopachrome to melanochrome occurs spontaneously in vitro but has been shown to be under enzymatic control in vivo. L-dopachrome is converted into two compounds - a spontaneous decarboxylation to 5,6-dihydroxyindole, and an enzymatic tautomerization to 5,6-dihydroxyindole-2-carboxylate [PMID 4031539]. Both of these products are then oxidized to quinones, which are polymerized to form melanochrome and eventually eumelanin.

In vertebrates, the pathway involves the activities of three related proteins, all members of the tyrosinase gene family: tyrosinase (HS01248), tyrosinase-related protein 1 (G-11989) and tyrosinase-related protein 2 (G-11991).

The enzymatic activities of tyrosinase and tyrosinase-related protein 2 (L-dopachrome tautomerase) are well established. Tyrosinase is the initial, rate-limiting enzyme of melanogenesis, catalyzing the first two steps from L-tyrosine via L-dopa to dopaquinone, which goes through a series of spontaneous reactions yielding L-dopachrome (see L-dopa and L-dopachrome biosynthesis). Subsequently, the G-11991-encoded L-dopachrome tautomerase converts L-dopachrome into 5,6-dihydroxyindole-2-carboxylate (DHICA).

The role of the third family member, G-11989, is less clear. Despite its structural similarity to Tyr and Dct, the enzymatic function of Tyrp1 is controversial and might be species-specific [PMID 11775055]. A MONOMER-15620 (DHICA oxidase) activity has been demonstrated for the murine G-11989 protein [PMID 8027058, 7813420, 7855068], but in humans HS01248 and not TYRP1 performs this function [PMID 9758418, 11171088]. As Tyr and Tyrp1 are part of the ‘melanogenic complex’ and are known to form heterodimers, it is possible that the main function of human Tyrp1 is to stabilize tyrosinase [PMID 7787879, 9822646, 18042623].

The two products of L-dopachrome oxidation, indole-5,6-quinone and indole-5,6-quinone-2-carboxylate, polymerize to form a mixture of different dimers and trimers, known under the name melanochrome. The polymerization can be induced by the presence of certain metal ions such as Ni2+ or Zn2+, but could also be catalyzed enzymatically by tyrosinase or by peroxidases. Different routes were shown to result in the formation of different compounds. For example, studies using 5,6-dihydroxyindole as substrate found that the predominant product was the 2-2'-linked dimer 2-(5,6-dihydroxy-1H-indol-2-yl)-1H-indole-5,6-diol when metal ions were added, but the 2-4'-linked dimer 2-(5,6-dihydroxy-1H-indol-4-yl)-1H-indole-5,6-diol when tyrosinase was added. When peroxidase was added to the reaction, the 2-4'-linked dimer was still formed, but a third product, the 2-7'-linked dimer 2-(5,6-dihydroxy-1H-indol-7-yl)-1H-indole-5,6-diol was also present. Similarly, when indole-5,6-quinone-2-carboxylate was used as substrate, the predominant product was the 4-4'-linked dimer 4-(2-carboxylato-5,6-dihydroxy-1H-indol-4-yl)-5,6-dihydroxy-1H-indole-2-carboxylate when metal ions were added, but the 4-7'-linked dimer 7-(2-carboxylato-5,6-dihydroxy-1H-indol-4-yl)-5,6-dihydroxy-1H-indole-2-carboxylate when tyrosinase was added.

Defects in TYR result in various forms of albinism. Mutations in TYRP1 in mice result in brown fur, but mutations in the human gene result in a form of oculocutaneous albinism (OCA3).
